Organism: Tarenaya hassleriana
Source: MapMan bin assignment (PLAZA 5.0)

Genes assigned to this bin (1):
- THA.LOC104803524

MapMan bin: Cell cycle organisation > mitosis and meiosis > chromosome segregation > centromere assembly and maintenance > chromosome passenger complex (CPC) > kinase component beta-AURORA
Identifier: 13.3.2.2.1.1
Parent bin: Cell cycle organisation > mitosis and meiosis > chromosome segregation > centromere assembly and maintenance > chromosome passenger complex (CPC)
